RNA processing > RNA surveillance > exosome complex > associated co-factor activities > SUPERKILLER (SKI) regulation complex > component SKI8/VIP3
Allium sativum, MapMan bin assignment (PLAZA 5.0)

Identifier: 16.4.1.2.6.3
Parent bin: RNA processing > RNA surveillance > exosome complex > associated co-factor activities > SUPERKILLER (SKI) regulation complex

Genes assigned to this bin (1):
- Asa5G05191
